Organism: Trochodendron aralioides
Source: MapMan bin assignment (PLAZA 5.0)

Genes assigned to this bin (2):
- TAR365G0539
- TAR636G0889

MapMan bin: RNA biosynthesis > RNA polymerase II-dependent transcription > transcription elongation > PAF1C transcription initiation and elongation complex > component CDC73/PHP
Identifier: 15.3.5.1.5
Parent bin: RNA biosynthesis > RNA polymerase II-dependent transcription > transcription elongation > PAF1C transcription initiation and elongation complex
